L-proline degradation into L-glutamate in Salinicoccus hispanicus

Class: Amino-acid degradation. Proteins placed by automatic annotation (unreviewed entries).

Sub-pathway: L-glutamate from L-proline
Step 1 of 2: proline dehydrogenase (EC 1.5.5.2). Genes: GQ671_04330 (A0A6N8TYG6)
  L-proline + a quinone = (S)-1-pyrroline-5-carboxylate + a quinol + H(+) [RHEA:23784]
